Carbohydrate metabolism > nucleotide sugar biosynthesis > UDP-N-acetylglucosamine biosynthesis > de novo biosynthesis > glutamine:fructose-6-phosphate amidotransferase
Carica papaya, MapMan bin assignment (PLAZA 5.0)

Identifier: 3.13.9.1.1
Parent bin: Carbohydrate metabolism > nucleotide sugar biosynthesis > UDP-N-acetylglucosamine biosynthesis > de novo biosynthesis

Genes assigned to this bin (1):
- Cpa.g.sc39.19
